Organism: Microcaecilia unicolor. Proteins placed by automatic annotation (unreviewed entries).

Member: heparosan-N-sulfate-glucuronate 5-epimerase (EC 5.1.3.17). Genes: GLCE (A0A6P7X6A2)
  [heparosan-N-sulfate](n) = [heparan-N-sulfate](n) [RHEA:20197]
Member: [heparan sulfate]-glucosamine N-sulfotransferase (EC 2.8.2.8). Genes: LOC115462256 (A0A6P7X419), NDST2 (A0A6P7Y340), NDST1 (A0A6P7YTJ0)
  alpha-D-glucosaminyl-[heparan sulfate](n) + 3'-phosphoadenylyl sulfate = N-sulfo-alpha-D-glucosaminyl-[heparan sulfate](n) + adenosine 3',5'-bisphosphate + 2 H(+) [RHEA:21980]
Other members. Genes: NDST4 (A0A6P7WWT9)

Pathway: heparin biosynthesis (glycan metabolism) in Microcaecilia unicolor.
